Regulon: 474412 targets
Species: Arabidopsis lyrata
Database: PlantRegMap
Method: promoter scan with the factor's binding motif, no further support

Genes with the motif in their promoter (248):
314341, 477543, 481397, 484188, 915420, 496747, 915742, 945393, 928405, 923808, 483119, 921072, 908375, 951923, 317998, 354185, 952533, 475446, 353659, 890434, 929977, 476852, 352125, 929358, 948892,
923426, 891081, 471329, 485277, 334843, 935481, 921544, 486283, 487915, 938640, 478041, 471468, 482767, 927655, 916395, 484493, 495196, 356853, 934640, 479516, 936921, 320059, 341711, 477778, 318060,
348150, 904097, 489792, 497434, 319606, 484379, 470095, 936661, 487101, 905056, 497388, 476752, 330612, 951999, 943386, 937263, 901888, 944631, 335508, 317692, 936327, 492207, 489454, 893964, 907173,
488674, 944025, 317230, 474954, 491524, 481311, 472171, 480348, 331242, 478785, 330253, 919908, 323380, 943339, 887637, 889849, 471467, 944635, 933453, 474437, 927279, 490470, 894664, 921808, 311691,
479747, 471237, 934439, 328883, 910342, 495999, 894572, 925160, 484774, 355570, 950962, 950941, 354756, 485131, 895751, 474043, 887453, 484876, 916289, 943961, 952413, 903150, 947060, 313121, 919978,
905453, 895324, 318670, 491928, 342282, 931047, 471783, 492338, 480402, 495626, 333130, 349873, 479762, 898142, 896655, 487670, 356670, 473602, 495218, 952586, 323341, 897270, 352427, 943306, 913997,
930435, 353556, 314403, 942373, 895406, 487916, 487745, 312565, 937014, 903709, 944364, 493077, 480310, 908890, 478897, 486567, 315594, 916545, 936941, 915980, 947013, 935996, 495746, 343582, 348799,
932028, 934787, 924040, 937996, 492548, 926990, 477537, 947146, 894281, 471506, 323679, 906179, 946885, 931858, 493905, 490637, 905007, 925867, 931999, 315476, 937228, 475521, 913538, 483184, 948172,
344960, 490182, 933837, 474020, 474085, 477584, 904110, 326692, 895520, 900123, 488588, 477029, 472976, 480711, 926593, 932008, 496899, 892431, 346639, 931993, 471010, 916047, 944116, 482066, 933887,
489642, 346472, 903332, 480954, 894669, 940275, 492641, 315838, 924871, 932001, 941373, 471873, 928821, 925110, 926592, 325952, 918482, 488633, 474021, 909561, 921531, 900004, 894414
